A KEGG organism pathway
Organism: Galeopterus variegatus (Sunda flying lemur) (Eukaryotes > Animals > Mammals > Dermoptera)
The steps and any description are KEGG's general ones. This genome's genes are matched to them by orthology.

Interactions and regulation (reference wiring, genes placed by orthology):
* 103586434 [MHC1] group (103586434 [MHC1], 103592560 [MHC1], 103602353 [MHC1], 103606064 [MHC1], 103609219 [MHC1], 103610244 [MHC1], 103610772 [MHC1]) activates 103582933 [TRAV]/103604227 [TRAV]/103605353 [TRBV].
* CD80/CD86 activates CD28.
* FASLG activates FAS.
* 103581584 [MHC2] group (103581584 [MHC2], 103582505 [MHC2], 103582509 [MHC2], 103582925 [MHC2], 103583986 [MHC2], 103584069 [MHC2], 103597932 [MHC2], 103597933 [MHC2], 103602253 [MHC2], 103602254 [MHC2], 103602258 [MHC2], 103602259 [MHC2], 103602260 [MHC2], 103608747 [MHC2], 103610538 [MHC2]) activates 103582933 [TRAV]/103604227 [TRAV]/103605353 [TRBV].
* CD40LG activates CD40.
* 103583500 [IGH] group (103583500 [IGH], 103606671 [IGH], 103607357 [IGH], 103609769 [IGH]) binds 103592560 [MHC1] group (103586434 [MHC1], 103592560 [MHC1], 103602353 [MHC1], 103606064 [MHC1], 103609219 [MHC1], 103610244 [MHC1], 103610772 [MHC1], 103581584 [MHC2], 103582505 [MHC2], 103582509 [MHC2], 103582925 [MHC2], 103583986 [MHC2], 103584069 [MHC2], 103597932 [MHC2], 103597933 [MHC2], 103602253 [MHC2], 103602254 [MHC2], 103602258 [MHC2], 103602259 [MHC2], 103602260 [MHC2], 103608747 [MHC2], 103610538 [MHC2]).

Genes:
* 103591210: granzyme B-like [K01353; EC 3.4.21.79]
* 103591211: granzyme B-like [K01353; EC 3.4.21.79]
* 103591212: mast cell protease 3-like [K01353; EC 3.4.21.79]
* TNF (103592383): tumor necrosis factor [K03156]
* CD40 (103589570): tumor necrosis factor receptor superfamily member 5 isoform X1 [K03160]
* CD40LG (103607164): CD40 ligand isoform X1 [K03161]
* FASLG (103605950): tumor necrosis factor ligand superfamily member 6 [K04389]
* FAS (103607184): tumor necrosis factor receptor superfamily member 6 [K04390]
* 103605815: interferon gamma [K04687]
* 103609732: interferon gamma [K04687]
* IL12A (103605130): LOW QUALITY PROTEIN: interleukin-12 subunit alpha [K05406]
* CD80 (103595395): T-lymphocyte activation antigen CD80 [K05412]
* CD86 (103583502): T-lymphocyte activation antigen CD86 isoform X1 [K05413]
* IL12B (103607235): interleukin-12 subunit beta [K05425]
* IL5 (103589615): interleukin-5 isoform X1 [K05428]
* IL2 (103593609): interleukin-2 [K05429]
* IL4 (103589624): interleukin-4 [K05430]
* IL10 (103600438): interleukin-10 [K05443]
* CD28 (103605679): T-cell-specific surface glycoprotein CD28 isoform X1 [K06470]
* 103586434: LOW QUALITY PROTEIN: saoe class I histocompatibility antigen, A alpha chain-like [K06751]
* 103592560: HLA class I histocompatibility antigen, alpha chain E-like [K06751]
* 103602353: patr class I histocompatibility antigen, A-126 alpha chain-like [K06751]
* 103606064: patr class I histocompatibility antigen, A-2 alpha chain [K06751]
* 103609219: LOW QUALITY PROTEIN: HLA class I histocompatibility antigen, A-11 alpha chain-like [K06751]
* 103610244: LOW QUALITY PROTEIN: saoe class I histocompatibility antigen, A alpha chain-like [K06751]
* 103610772: patr class I histocompatibility antigen, A-126 alpha chain-like [K06751]
* 103581584: HLA class II histocompatibility antigen, DRB1-10 beta chain-like [K06752]
* 103582505: HLA class II histocompatibility antigen, DRB1-9 beta chain-like [K06752]
* 103582509: HLA class II histocompatibility antigen, DRB1-10 beta chain-like [K06752]
* 103582925: HLA class II histocompatibility antigen, DRB1-4 beta chain-like [K06752]
* 103583986: HLA class II histocompatibility antigen, DRB1-10 beta chain-like [K06752]
* 103584069: HLA class II histocompatibility antigen, DRB1-10 beta chain-like [K06752]
* 103597932: HLA class II histocompatibility antigen, DP alpha 1 chain-like [K06752]
* 103597933: HLA class II histocompatibility antigen, DP beta 1 chain [K06752]
* 103602253: HLA class II histocompatibility antigen, DM beta chain [K06752]
* 103602254: HLA class II histocompatibility antigen, DM alpha chain [K06752]
* 103602258: HLA class II histocompatibility antigen, DO alpha chain [K06752]
* 103602259: HLA class II histocompatibility antigen, DP alpha 1 chain-like isoform X1 [K06752]
* 103602260: HLA class II histocompatibility antigen, DP beta 1 chain-like [K06752]
* 103608747: HLA class II histocompatibility antigen, DO beta chain [K06752]
* 103610538: mamu class II histocompatibility antigen, DR alpha chain [K06752]
* 103583500: immunoglobulin heavy chain [K06856]
* 103606671: immunoglobulin heavy chain [K06856]
* 103607357: immunoglobulin heavy chain [K06856]
* 103609769: immunoglobulin heavy chain [K06856]
* PRF1 (103581832): perforin-1 [K07818]
* 103582933: T cell receptor alpha chain V region [K10784]
* 103604227: T cell receptor alpha chain V region [K10784]
* 103605353: T-cell receptor beta chain V region [K10785]

Name of this pathway: Allograft rejection - Galeopterus variegatus (Sunda flying lemur)
KEGG pathway gvr05330
Class: Human Diseases > Immune disease

Allograft rejection is the consequence of the recipient's alloimmune response to nonself antigens expressed by donor tissues. After transplantation of organ allografts, there are two pathways of antigen presentation. In the direct pathway, recipient T cells react to intact allogeneic MHC molecules expressed on the surface of donor cells. This pathway would activate host CD4 or CD8 T cells. In contrast, donor MHC molecules (and all other proteins) shed from the graft can be taken up by host APCs and presented to recipient T cells in the context of self-MHC molecules - the indirect pathway. Such presentation activates predominantly CD4 T cells. A direct cytotoxic T-cell attack on graft cells can be made only by T cells that recognize the graft MHC molecules directly. Nontheless, T cells with indirect allospecificity can contribute to graft rejection by activating macrophages, which cause tissue injury and fibrosis, and are also likely to be important in the development of an alloantibody response to graft.
